MapMan bin: Amino acid metabolism > degradation > cysteine
Species: Davidia involucrata
Database: MapMan bin assignment (PLAZA 5.0)
Identifier: 4.2.6
Parent bin: Amino acid metabolism > degradation
Child terms with annotated genes: Amino acid metabolism > degradation > cysteine > mercaptopyruvate sulfurtransferase (1); Amino acid metabolism > degradation > cysteine > sulfur dioxygenase (2); Amino acid metabolism > degradation > cysteine > cysteine desulfhydrase (3)

Amino acid metabolism > degradation > cysteine > mercaptopyruvate sulfurtransferase (1):
- Dinv19592

Amino acid metabolism > degradation > cysteine > sulfur dioxygenase (2):
Dinv13329, Dinv26682

Amino acid metabolism > degradation > cysteine > cysteine desulfhydrase (3):
Dinv33167 Dinv30947 Dinv24512
